Organism: Loktanella fryxellensis. Proteins placed by automatic annotation (unreviewed entries).

Sub-pathway: 2,5-dioxopentanoate from D-glucarate
Step 2 of 2: 5-dehydro-4-deoxyglucarate dehydratase (EC 4.2.1.41). Genes: SAMN04488003_1283 (A0A1H8IRP0)
  5-dehydro-4-deoxy-D-glucarate + H(+) = 2,5-dioxopentanoate + CO2 + H2O [RHEA:24608]

Pathway: D-glucarate degradation (carbohydrate acid metabolism) in Loktanella fryxellensis.
